# Lysine biosynthesis - Fervidobacterium nodosum
KEGG pathway fno00300
Organism: Fervidobacterium nodosum (Prokaryotes > Bacteria > Thermotogota > Fervidobacterium)
Projected from a reference pathway through KEGG orthologs, so not all of it need apply to this organism.
Class: Metabolism > Amino acid metabolism

## Lysine biosynthesis, acetyl-DAP pathway, aspartate => lysine (module M00525, partly present)
1. L-Aspartate => 4-Phospho-L-aspartate. ATP + L-Aspartate <=> ADP + 4-Phospho-L-aspartate (R00480, EC 2.7.2.4). Catalysed by aspartate kinase: Fnod_0075; bifunctional aspartokinase / homoserine dehydrogenase 1: Fnod_1282.
2. 4-Phospho-L-aspartate => L-Aspartate 4-semialdehyde. L-Aspartate 4-semialdehyde + Orthophosphate + NADP+ <=> 4-Phospho-L-aspartate + NADPH + H+ (R02291, EC 1.2.1.11). Catalysed by aspartate-semialdehyde dehydrogenase: Fnod_0070.
3. L-Aspartate 4-semialdehyde => (2S,4S)-4-Hydroxy-2,3,4,5-tetrahydrodipicolinate. L-Aspartate 4-semialdehyde + Pyruvate <=> (2S,4S)-4-Hydroxy-2,3,4,5-tetrahydrodipicolinate + H2O (R10147, EC 4.3.3.7). Catalysed by 4-hydroxy-tetrahydrodipicolinate synthase: Fnod_0072.
4. (2S,4S)-4-Hydroxy-2,3,4,5-tetrahydrodipicolinate => 2,3,4,5-Tetrahydrodipicolinate. 2,3,4,5-Tetrahydrodipicolinate + NAD+ + H2O <=> (2S,4S)-4-Hydroxy-2,3,4,5-tetrahydrodipicolinate + NADH + H+ (R04198, EC 1.17.1.8). Catalysed by 4-hydroxy-tetrahydrodipicolinate reductase: Fnod_0073. Alternatively: 2,3,4,5-Tetrahydrodipicolinate + NADP+ + H2O <=> (2S,4S)-4-Hydroxy-2,3,4,5-tetrahydrodipicolinate + NADPH + H+ (R04199, EC 1.17.1.8). Catalysed by 4-hydroxy-tetrahydrodipicolinate reductase: Fnod_0073.
5. 2,3,4,5-Tetrahydrodipicolinate => N-Acetyl-L-2-amino-6-oxopimelate. 2,3,4,5-Tetrahydrodipicolinate + Acetyl-CoA + H2O <=> N-Acetyl-L-2-amino-6-oxopimelate + CoA (R04364, EC 2.3.1.89). Catalysed by tetrahydrodipicolinate N-acetyltransferase: Fnod_0074.
6. N-Acetyl-L-2-amino-6-oxopimelate => N6-Acetyl-LL-2,6-diaminoheptanedioate. Reaction R04467. No gene is listed for this step.
7. N6-Acetyl-LL-2,6-diaminoheptanedioate <=> LL-2,6-Diaminoheptanedioate. N6-Acetyl-LL-2,6-diaminoheptanedioate + H2O <=> Acetate + LL-2,6-Diaminoheptanedioate (R02733, EC 3.5.1.47). Catalysed by N-acetyldiaminopimelate deacetylase: Fnod_0081.
8. LL-2,6-Diaminoheptanedioate <=> meso-2,6-Diaminoheptanedioate (R02735, EC 5.1.1.7). Catalysed by diaminopimelate epimerase: Fnod_0071.
9. meso-2,6-Diaminoheptanedioate => L-Lysine. meso-2,6-Diaminoheptanedioate <=> L-Lysine + CO2 (R00451, EC 4.1.1.20). Catalysed by diaminopimelate decarboxylase: Fnod_0425.

## Lysine biosynthesis, succinyl-DAP pathway, aspartate => lysine (module M00016, partly present)
1. L-Aspartate => 4-Phospho-L-aspartate. Reaction R00480 (Fnod_0075, Fnod_1282), as in step 1 of module M00525.
2. 4-Phospho-L-aspartate => L-Aspartate 4-semialdehyde. Reaction R02291 (Fnod_0070), as in step 2 of module M00525.
3. L-Aspartate 4-semialdehyde => (2S,4S)-4-Hydroxy-2,3,4,5-tetrahydrodipicolinate. Reaction R10147 (Fnod_0072), as in step 3 of module M00525.
4. (2S,4S)-4-Hydroxy-2,3,4,5-tetrahydrodipicolinate => 2,3,4,5-Tetrahydrodipicolinate. Reaction R04198 (Fnod_0073), as in step 4 of module M00525. Alternatively: Reaction R04199 (Fnod_0073), as in step 4 of module M00525.
5. 2,3,4,5-Tetrahydrodipicolinate => N-Succinyl-2-L-amino-6-oxoheptanedioate. Reaction R04365. No gene is listed for this step.
6. N-Succinyl-2-L-amino-6-oxoheptanedioate <=> N-Succinyl-LL-2,6-diaminoheptanedioate. N-Succinyl-LL-2,6-diaminoheptanedioate + 2-Oxoglutarate <=> N-Succinyl-2-L-amino-6-oxoheptanedioate + L-Glutamate (R04475, EC 2.6.1.17). Catalysed by acetylornithine/N-succinyldiaminopimelate aminotransferase: Fnod_0076.
7. N-Succinyl-LL-2,6-diaminoheptanedioate => LL-2,6-Diaminoheptanedioate. N-Succinyl-LL-2,6-diaminoheptanedioate + H2O <=> Succinate + LL-2,6-Diaminoheptanedioate (R02734, EC 3.5.1.18). Catalysed by succinyl-diaminopimelate desuccinylase: Fnod_1046.
8. LL-2,6-Diaminoheptanedioate <=> meso-2,6-Diaminoheptanedioate. Reaction R02735 (Fnod_0071), as in step 8 of module M00525.
9. meso-2,6-Diaminoheptanedioate => L-Lysine. Reaction R00451 (Fnod_0425), as in step 9 of module M00525.

## Further reactions
* 2-Oxoadipate <=> L-2-Aminoadipate. L-2-Aminoadipate + 2-Oxoglutarate <=> 2-Oxoadipate + L-Glutamate (R01939, EC 2.6.1.39). Catalysed by 2-aminoadipate transaminase: Fnod_0105.
* meso-2,6-Diaminoheptanedioate => UDP-N-acetylmuramoyl-L-alanyl-gamma-D-glutamyl-meso-2,6-diaminopimelate. ATP + UDP-N-acetylmuramoyl-L-alanyl-D-glutamate + meso-2,6-Diaminoheptanedioate <=> ADP + Orthophosphate + UDP-N-acetylmuramoyl-L-alanyl-gamma-D-glutamyl-meso-2,6-diaminopimelate (R02788, EC 6.3.2.13). Catalysed by UDP-N-acetylmuramoyl-L-alanyl-D-glutamate--2,6-diaminopimelate ligase: Fnod_0445.
* UDP-N-acetylmuramoyl-L-alanyl-gamma-D-glutamyl-meso-2,6-diaminopimelate => UDP-N-acetylmuramoyl-L-alanyl-D-glutamyl-6-carboxy-L-lysyl-D-alanyl-D-alanine. ATP + UDP-N-acetylmuramoyl-L-alanyl-gamma-D-glutamyl-meso-2,6-diaminopimelate + D-Alanyl-D-alanine <=> ADP + Orthophosphate + UDP-N-acetylmuramoyl-L-alanyl-D-glutamyl-6-carboxy-L-lysyl-D-alanyl-D-alanine (R04617, EC 6.3.2.10). Catalysed by UDP-N-acetylmuramoyl-tripeptide--D-alanyl-D-alanine ligase: Fnod_0444.
* L-Homoserine <=> L-Aspartate 4-semialdehyde. L-Homoserine + NAD+ <=> L-Aspartate 4-semialdehyde + NADH + H+ (R01773, EC 1.1.1.3). Catalysed by bifunctional aspartokinase / homoserine dehydrogenase 1: Fnod_1282.
* L-Homoserine <=> L-Aspartate 4-semialdehyde. L-Homoserine + NADP+ <=> L-Aspartate 4-semialdehyde + NADPH + H+ (R01775, EC 1.1.1.3). Catalysed by bifunctional aspartokinase / homoserine dehydrogenase 1: Fnod_1282.
